One subsystem of EMBL GEMs Lactobacillus amylophilus DSM 20533 JCM 1125, a genome-scale metabolic model of Lactobacillus amylophilus DSM 20533 JCM 1125: 13 reactions and 9 genes.
The model file names no subsystems; reactions are grouped by the subsystem or pathway that their identifiers have in BiGG, VMH, KEGG or MetaCyc, so a group may be only a fragment of its pathway.

1. Aminoimidazole riboside kinase
   ATP + Aminoimidazole-riboside => ADP + 5-amino-1-(5-phospho-D-ribosyl)imidazole + H+  (cytosol)

2. CTP synthase (glutamine), EC 6.3.4.2
   ATP + L-Glutamine + H2O + UTP => ADP + CTP + L-Glutamate + 2 H+ + Phosphate  (cytosol)
   Genes: WP_056946670.1

3. GMP synthase, EC 6.3.5.2
   ATP + L-Glutamine + H2O + Xanthosine 5'-phosphate => AMP + L-Glutamate + GMP + 2 H+ + Diphosphate  (cytosol)
   Genes: WP_056947090.1

4. Guanylate kinase  GMPdATP, EC 2.7.4.8
   DATP + GMP <=> DADP + GDP  (cytosol)
   Genes: WP_054745624.1 or WP_056946319.1

5. GMP reductase, EC 1.7.1.7
   GMP + 2 H+ + NADPH => IMP + NADP+ + Ammonium  (cytosol)
   Genes: WP_056945849.1

6. Adenylosuccinate synthase, EC 6.3.4.4
   L-Aspartate + GTP + IMP => N6-(1,2-Dicarboxyethyl)-AMP + GDP + 2 H+ + Phosphate  (cytosol)
   Genes: WP_056945850.1

7. Adenylsuccinate lyase, EC 4.3.2.2
   N6-(1,2-Dicarboxyethyl)-AMP <=> AMP + Fumarate  (cytosol)
   Genes: WP_056945851.1

8. Adenylosuccinate lyase, EC 4.3.2.2
   (S)-2-[5-Amino-1-(5-phospho-D-ribosyl)imidazole-4-carboxamido]succinate <=> 5-Amino-1-(5-Phospho-D-ribosyl)imidazole-4-carboxamide + Fumarate  (cytosol)
   Genes: WP_056945851.1

9. Phosphoribosylaminoimidazolecarboxamide formyltransferase, EC 2.1.2.3
   10-Formyltetrahydrofolate + 5-Amino-1-(5-Phospho-D-ribosyl)imidazole-4-carboxamide <=> 5-Formamido-1-(5-phospho-D-ribosyl)imidazole-4-carboxamide + 5,6,7,8-Tetrahydrofolate  (cytosol)

10. IMP cyclohydrolase, EC 3.5.4.10
   H2O + IMP <=> 5-Formamido-1-(5-phospho-D-ribosyl)imidazole-4-carboxamide  (cytosol)

11. Orotidine-5'-phosphate decarboxylase, EC 4.1.1.23
   H+ + Orotidine 5'-phosphate => CO2 + UMP  (cytosol)
   Genes: WP_056947260.1

12. Orotate phosphoribosyltransferase, EC 2.4.2.10
   Orotidine 5'-phosphate + Diphosphate <=> Orotate + 5-Phospho-alpha-D-ribose 1-diphosphate  (cytosol)
   Genes: WP_054745729.1

13. Phosphoribosylaminoimidazolesuccinocarboxamide synthase, EC 6.3.2.6
   5-amino-1-(5-phospho-D-ribosyl)imidazole-4-carboxylate + L-Aspartate + ATP => (S)-2-[5-Amino-1-(5-phospho-D-ribosyl)imidazole-4-carboxamido]succinate + ADP + H+ + Phosphate  (cytosol)

Genes: WP_056945851.1, WP_056945850.1, WP_056946670.1, WP_054745624.1, WP_056946319.1, WP_056945849.1, WP_056947090.1, WP_056947260.1, WP_054745729.1

Subsystem: Purine and Pyrimidine Biosynthesis